MapMan bin: Cytoskeleton organisation > plastid movement > actin filament reorganisation factor (JAC1)
Species: Miscanthus sinensis
Database: MapMan bin assignment (PLAZA 5.0)
Identifier: 20.5.6
Parent bin: Cytoskeleton organisation > plastid movement

Genes assigned to this bin (2):
- Misin02G443300
- Misin01G457000
